FAD biosynthesis in Capnocytophaga endodontalis

Class: Cofactor biosynthesis. Proteins placed by automatic annotation (unreviewed entries).

Sub-pathway: FAD from FMN
Step 1 of 1: FAD synthase (EC 2.7.7.2); riboflavin kinase (EC 2.7.1.26). Genes: ribF (CBG49_12245, A0A1Z4BR54)
  FMN + ATP + H(+) = FAD + diphosphate [RHEA:17237]
  riboflavin + ATP = FMN + ADP + H(+) [RHEA:14357]
